EMBL GEMs Pseudonocardia dioxanivorans CB1190: Exchange and demand reactions
Organism: Pseudonocardia dioxanivorans CB1190
132 reactions.

Boundary reactions, extracellular space, both ways: (S)-Propane-1,2-diol; D-Glucose; H2O; H+; 3,4-Dihydroxybenzoate; L-Leucine; 3 Hydroxyphenylacetic acid; 4-Hydroxybenzoate; Chloride; L Arabinitol; Acetaldehyde; Choline; Phosphate; Acetyl-cystine-bimane; Ammonium; Acetamide; L-Asparagine; D-Alanine; L-Glutamine; L-Threonine; L-Arginine; Allantoin; Cys-Gly; Maltose; N-Acetyl-D-glucosamine(anhydrous)N-Acetylmuramic acid; D Arabinose; Fe3+; L-Lysine; Ornithine; L-Aspartate; Arsenite; Arsenate; Potassium; L-Proline; Bimane; Butanesulfonate; Butyrate (n-C4:0); Benzoate; Calcium; Magnesium; Mn2+; Co2+; Zinc; Succinate; Oxalate; CO2; Carbon monoxide; L-Carnitine; Cytosine; Crotonobetaine; Cu2+; O2; L-Glutamate; Decanoate (n-C10:0); D-Lactate; D-Galacturonate; Ethanolamine; Ethanesulfonate; Fe2+; Fe(III)hydroxamate; Fe(III)hydoxamate, unloaded; Enterochelin; Ferulate; Formamide; D-Galactose; Reduced glutathione; D-Glucarate; D-Glucuronate; D-Glyceraldehyde; Glycine betaine; Glycolate; Glycerol; Guanine; Hydrogen sulfide; 3-hydroxycinnamic acid; Protoheme; Hexanesulfonate; L-Histidine; 4-Hydroxyphenylacetate; 3-(3-hydroxy-phenyl)propionate; Hypoxanthine; Taurine; L-Isoleucine; Myo-Inositol; Isethionic acid; Lactose; L-Lactate; Laminaribiose; Laminarin (n=30 repeat units, beta -1,3 glc); D-Malate; Maltoheptaose; Molybdate; Undecaprenyl diphosphate; Methanesulfonate; Nitrite; Nitrate; Nitric oxide; Undecaprenyl diphosphate galactose-rhamnose-mannose-abequose-acetyl; Octanoate (n-C8:0); L Ornithine; Phenylacetic acid; Phthiocerol dimycocerosate A (Mtb); (R)-Pantothenate; L-Prolinylglycine; Pyridoxamine; Pyruvate; Sulfate; Urate; L-Valine; Spermidine; Urea; D-Ribose; Salmochelin-S4-Fe-III; Salmochelin-S4; D-Sorbitol; Shikimate; Sulfur; Sulfoacetate; Trans 4 Hydroxycinnamate; D-tartrate; L-tartrate; Trehalose; Thiosulfate; Undecaprenyl phosphate; Vanillin; Vanillate; Xanthine; D-Xylose.

Boundary reactions, cytosol, leaves the system: 4-Hydroxy-benzyl alcohol; Aminoacetaldehyde; Bis-molybdopterin guanine dinucleotide; Siroheme.